Pathway: Tryptophan metabolism - Halanaerobium hydrogeniformans
KEGG pathway has00380
Organism: Halanaerobium hydrogeniformans (Prokaryotes > Bacteria > Clostridia > Halanaerobium)
The steps and any description are KEGG's general ones. This genome's genes are matched to them by orthology.
Class: Metabolism > Amino acid metabolism

[Reactions]
(Indol-3-yl)acetamide => Indole-3-acetate. (Indol-3-yl)acetamide + H2O <=> Indole-3-acetate + Ammonia (R03096, EC 3.5.1.4). Catalysed by amidase: Halsa_2120.
2-Oxoadipate => Glutaryl-CoA. 2-Oxoadipate + CoA + NAD+ <=> Glutaryl-CoA + CO2 + NADH + H+ (R01933, EC 1.2.1.-). Catalysed by dihydrolipoyl dehydrogenase: Halsa_0178, Halsa_0788.
